Alanine, aspartate and glutamate metabolism in Terrisporobacter othiniensis
Subsystem of 1577792.3 (emmamglass/ProbioticsAndWomensHealth), a genome-scale metabolic model of Terrisporobacter othiniensis. It holds 20 reactions and 33 genes.
The model file names no subsystems; reactions are grouped by the subsystem or pathway that their identifiers have in BiGG, VMH, KEGG or MetaCyc, so a group may be only a fragment of its pathway.
Identifiers like roc:HF520_03840 are KEGG genes, often of other species, which seem to stand in for this genome's matching genes.

1. 2-Oxosuccinamate amidohydrolase, EC 3.5.1.-, 3.5.1.3
   2-Oxosuccinamate + H2O ⇌ NH3 + Oxaloacetate  (cytosol)
   Genes: roc:HF520_03840

2. 2-oxoglutarate-glutamate aminotransferase, EC 2.6.1.1
   2-Oxoglutarate + L-Aspartate ⇌ L-Glutamate + Oxaloacetate  (cytosol)
   Genes: phx:KGNDJEFE_01469 or psor:RSJ16_10950 or roc:HF520_13955

3. Glutamate-Ammonia Ligase, EC 6.3.1.2
   ATP + NH3 + L-Glutamate → ADP + Phosphate + L-Glutamine + H+  (cytosol)
   Genes: cdf:CD630_13430 or ctx:Clo1313_2038

4. GLUN, EC 3.5.1.2, 3.5.1.38, 6.3.5.4
   H2O + L-Glutamine → NH3 + L-Glutamate  (cytosol)
   Genes: roc:HF520_12835 or roc:HF520_12840 or haxi:HAALTHF_04080n or roc:HF520_11520

5. Glucosamine--Fructose-6-Phosphate Aminotransferase (Isomerizing), EC 2.6.1.16
   D-fructose-6-phosphate + L-Glutamine ⇌ D-Glucosamine phosphate + L-Glutamate  (cytosol)
   Genes: roc:HF520_12495 or mas:Mahau_0167 or pbj:VN24_15070

6. Glutamate Dehydrogenase 2, EC 1.4.1.3, 1.4.1.4
   H2O + NADP + L-Glutamate ⇌ NADPH + NH3 + 2-Oxoglutarate + H+  (cytosol)
   Genes: amic:Ami3637_01665 or mbj:KQ51_01037 or cbei:LF65_01990 or rev:HUE57_11660 or sdl:Sdel_1474 or dor:Desor_1274

7. Gaba Transaminase, EC 2.6.1.19
   GABA + 2-Oxoglutarate ⇌ 4-Oxobutanoate + L-Glutamate  (cytosol)
   Genes: cdc:CD196_2021

8. GOGAT, EC 1.4.1.13
   NADP + 2 L-Glutamate ⇌ NADPH + 2-Oxoglutarate + L-Glutamine + H+  (cytosol)
   Genes: cbei:LF65_01990 or rev:HUE57_11660 or sdl:Sdel_1474 or dor:Desor_1274

9. 2-Oxoglutaramate amidohydrolase, EC 3.5.1.-, 3.5.1.111, 3.5.1.3
   2-Oxoglutaramate + H2O ⇌ NH3 + 2-Oxoglutarate  (cytosol)
   Genes: roc:HF520_03840

10. ALT, EC 2.6.1.2
   2-Oxoglutarate + L-Alanine ⇌ Pyruvate + L-Glutamate  (cytosol)
   Genes: lrn:CMV25_06685

11. Alanine--Glyoxylate Aminotransferase, EC 2.6.1.44
   L-Alanine + Glyoxalate ⇌ Pyruvate + Glycine  (cytosol)
   Genes: cex:CSE_12940

12. AS, EC 6.3.5.4
   H2O + ATP + L-Aspartate + L-Glutamine → PPi + AMP + L-Glutamate + 2 H+ + L-Asparagine  (cytosol)
   Genes: psor:RSJ16_07195 or ceu:A7L45_19765

13. ASNN, EC 3.5.1.1, 3.5.1.38
   L-Asparagine + H2O → L-Aspartate + NH3  (cytosol)
   Genes: roc:HF520_11190 or lec:LGMK_02530

14. Aspartate Racemase, EC 5.1.1.13
   L-Aspartate ⇌ D-Aspartate  (cytosol)
   Genes: roc:HF520_10155

15. L-Aspartate:ammonia ligase (AMP-forming), EC 6.3.1.1, 6.3.5.4
   ATP + NH3 + L-Aspartate → PPi + AMP + 2 H+ + L-Asparagine  (cytosol)
   Genes: roc:HF520_04795

16. L-Aspartate 4-Carboxy-Lyase (L-Alanine-Forming), EC 4.1.1.12
   L-Aspartate + H+ → CO2 + L-Alanine  (cytosol)
   Genes: cdy:F3K33_09545

17. ARGSS, EC 6.3.4.5
   ATP + L-Aspartate + Citrulline → PPi + AMP + 2 H+ + L-Argininosuccinate  (cytosol)
   Genes: cdf:CD630_17850

18. 2-(Nomega-L-arginino)succinate arginine-lyase (fumarate-forming), EC 4.3.2.1
   L-Argininosuccinate ⇌ L-Arginine + Fumarate  (cytosol)
   Genes: phx:KGNDJEFE_01882

19. L-Aspartate ammonia-lyase, EC 3.5.1.38, 4.3.1.1
   L-Aspartate ⇌ NH3 + Fumarate  (cytosol)
   Genes: slr:L21SP2_1966

20. L-ASPARTATE-OXIDASE-RXN, EC 1.4.3.16, 1.4.3.2
   H2O + O2 + L-Aspartate → NH3 + H2O2 + Oxaloacetate  (cytosol)
   Genes: csr:Cspa_c08740